HL.SW.v1.0.G007115 targets
Humulus lupulus, PlantRegMap

Method: promoter scan with the factor's binding motif, no further support

Genes with the motif in their promoter (277):
HL.SW.v1.0.G040407, HL.SW.v1.0.G002517, HL.SW.v1.0.G035452, HL.SW.v1.0.G045653, HL.SW.v1.0.G041574, HL.SW.v1.0.G014040, HL.SW.v1.0.G042039, HL.SW.v1.0.G008754, HL.SW.v1.0.G011981, HL.SW.v1.0.G032261, HL.SW.v1.0.G032557, HL.SW.v1.0.G002528, HL.SW.v1.0.G024295, HL.SW.v1.0.G033707, HL.SW.v1.0.G019002, HL.SW.v1.0.G033674, HL.SW.v1.0.G038831, HL.SW.v1.0.G017416, HL.SW.v1.0.G029372, HL.SW.v1.0.G040136, HL.SW.v1.0.G035229, HL.SW.v1.0.G035342, HL.SW.v1.0.G003689, HL.SW.v1.0.G029496, HL.SW.v1.0.G013702,
HL.SW.v1.0.G034203, HL.SW.v1.0.G029492, HL.SW.v1.0.G002507, HL.SW.v1.0.G034642, HL.SW.v1.0.G027898, HL.SW.v1.0.G021077, HL.SW.v1.0.G019934, HL.SW.v1.0.G025197, HL.SW.v1.0.G035682, HL.SW.v1.0.G024914, HL.SW.v1.0.G037380, HL.SW.v1.0.G039634, HL.SW.v1.0.G027027, HL.SW.v1.0.G031402, HL.SW.v1.0.G035086, HL.SW.v1.0.G022728, HL.SW.v1.0.G028842, HL.SW.v1.0.G038677, HL.SW.v1.0.G013939, HL.SW.v1.0.G036332, HL.SW.v1.0.G013507, HL.SW.v1.0.G014818, HL.SW.v1.0.G024383, HL.SW.v1.0.G015366, HL.SW.v1.0.G014395,
HL.SW.v1.0.G030820, HL.SW.v1.0.G009723, HL.SW.v1.0.G037875, HL.SW.v1.0.G024178, HL.SW.v1.0.G043262, HL.SW.v1.0.G024304, HL.SW.v1.0.G015689, HL.SW.v1.0.G036752, HL.SW.v1.0.G005421, HL.SW.v1.0.G042776, HL.SW.v1.0.G029791, HL.SW.v1.0.G025088, HL.SW.v1.0.G008634, HL.SW.v1.0.G020311, HL.SW.v1.0.G044003, HL.SW.v1.0.G022562, HL.SW.v1.0.G013469, HL.SW.v1.0.G000474, HL.SW.v1.0.G040759, HL.SW.v1.0.G035653, HL.SW.v1.0.G002564, HL.SW.v1.0.G024590, HL.SW.v1.0.G003242, HL.SW.v1.0.G038896, HL.SW.v1.0.G023686,
HL.SW.v1.0.G030328, HL.SW.v1.0.G028803, HL.SW.v1.0.G040692, HL.SW.v1.0.G004183, HL.SW.v1.0.G035473, HL.SW.v1.0.G037998, HL.SW.v1.0.G034181, HL.SW.v1.0.G042307, HL.SW.v1.0.G027940, HL.SW.v1.0.G004536, HL.SW.v1.0.G009864, HL.SW.v1.0.G009456, HL.SW.v1.0.G035119, HL.SW.v1.0.G017620, HL.SW.v1.0.G008390, HL.SW.v1.0.G026647, HL.SW.v1.0.G045925, HL.SW.v1.0.G018104, HL.SW.v1.0.G041759, HL.SW.v1.0.G030369, HL.SW.v1.0.G021727, HL.SW.v1.0.G046148, HL.SW.v1.0.G026951, HL.SW.v1.0.G020346, HL.SW.v1.0.G027154,
HL.SW.v1.0.G021929, HL.SW.v1.0.G038125, HL.SW.v1.0.G041586, HL.SW.v1.0.G024922, HL.SW.v1.0.G010380, HL.SW.v1.0.G009860, HL.SW.v1.0.G023502, HL.SW.v1.0.G006151, HL.SW.v1.0.G045332, HL.SW.v1.0.G007146, HL.SW.v1.0.G042985, HL.SW.v1.0.G032608, HL.SW.v1.0.G041317, HL.SW.v1.0.G024057, HL.SW.v1.0.G042585, HL.SW.v1.0.G032441, HL.SW.v1.0.G019236, HL.SW.v1.0.G004190, HL.SW.v1.0.G023022, HL.SW.v1.0.G011612, HL.SW.v1.0.G032727, HL.SW.v1.0.G035012, HL.SW.v1.0.G000037, HL.SW.v1.0.G040138, HL.SW.v1.0.G043836,
HL.SW.v1.0.G027798, HL.SW.v1.0.G016007, HL.SW.v1.0.G018370, HL.SW.v1.0.G021052, HL.SW.v1.0.G022241, HL.SW.v1.0.G025725, HL.SW.v1.0.G010376, HL.SW.v1.0.G044920, HL.SW.v1.0.G028504, HL.SW.v1.0.G045403, HL.SW.v1.0.G032234, HL.SW.v1.0.G036207, HL.SW.v1.0.G031394, HL.SW.v1.0.G025540, HL.SW.v1.0.G044702, HL.SW.v1.0.G035534, HL.SW.v1.0.G044103, HL.SW.v1.0.G018944, HL.SW.v1.0.G024565, HL.SW.v1.0.G031693, HL.SW.v1.0.G024455, HL.SW.v1.0.G014914, HL.SW.v1.0.G012764, HL.SW.v1.0.G001503, HL.SW.v1.0.G014268,
HL.SW.v1.0.G044471, HL.SW.v1.0.G019951, HL.SW.v1.0.G014965, HL.SW.v1.0.G036444, HL.SW.v1.0.G025788, HL.SW.v1.0.G024972, HL.SW.v1.0.G011973, HL.SW.v1.0.G038683, HL.SW.v1.0.G040526, HL.SW.v1.0.G002559, HL.SW.v1.0.G037145, HL.SW.v1.0.G033170, HL.SW.v1.0.G018800, HL.SW.v1.0.G045955, HL.SW.v1.0.G042125, HL.SW.v1.0.G045083, HL.SW.v1.0.G007794, HL.SW.v1.0.G021021, HL.SW.v1.0.G034928, HL.SW.v1.0.G005714, HL.SW.v1.0.G017396, HL.SW.v1.0.G003852, HL.SW.v1.0.G005288, HL.SW.v1.0.G023553, HL.SW.v1.0.G006400,
HL.SW.v1.0.G001487, HL.SW.v1.0.G018335, HL.SW.v1.0.G008496, HL.SW.v1.0.G028090, HL.SW.v1.0.G015522, HL.SW.v1.0.G038897, HL.SW.v1.0.G021491, HL.SW.v1.0.G021868, HL.SW.v1.0.G038976, HL.SW.v1.0.G013680, HL.SW.v1.0.G043671, HL.SW.v1.0.G007383, HL.SW.v1.0.G028636, HL.SW.v1.0.G042396, HL.SW.v1.0.G025087, HL.SW.v1.0.G001035, HL.SW.v1.0.G017972, HL.SW.v1.0.G000476, HL.SW.v1.0.G010138, HL.SW.v1.0.G011970, HL.SW.v1.0.G005042, HL.SW.v1.0.G008306, HL.SW.v1.0.G001175, HL.SW.v1.0.G005674, HL.SW.v1.0.G024406,
HL.SW.v1.0.G010179, HL.SW.v1.0.G033993, HL.SW.v1.0.G025207, HL.SW.v1.0.G020265, HL.SW.v1.0.G026987, HL.SW.v1.0.G021526, HL.SW.v1.0.G003697, HL.SW.v1.0.G003429, HL.SW.v1.0.G023666, HL.SW.v1.0.G034452, HL.SW.v1.0.G012453, HL.SW.v1.0.G011449, HL.SW.v1.0.G023236, HL.SW.v1.0.G023623, HL.SW.v1.0.G017245, HL.SW.v1.0.G012192, HL.SW.v1.0.G027158, HL.SW.v1.0.G038567, HL.SW.v1.0.G028234, HL.SW.v1.0.G040251, HL.SW.v1.0.G033131, HL.SW.v1.0.G019443, HL.SW.v1.0.G033882, HL.SW.v1.0.G005214, HL.SW.v1.0.G023684,
HL.SW.v1.0.G029347, HL.SW.v1.0.G011445, HL.SW.v1.0.G027708, HL.SW.v1.0.G024998, HL.SW.v1.0.G008916, HL.SW.v1.0.G025308, HL.SW.v1.0.G032808, HL.SW.v1.0.G009086, HL.SW.v1.0.G037054, HL.SW.v1.0.G017213, HL.SW.v1.0.G022805, HL.SW.v1.0.G005380, HL.SW.v1.0.G018465, HL.SW.v1.0.G037785, HL.SW.v1.0.G020736, HL.SW.v1.0.G030147, HL.SW.v1.0.G019504, HL.SW.v1.0.G015162, HL.SW.v1.0.G022995, HL.SW.v1.0.G034069, HL.SW.v1.0.G021224, HL.SW.v1.0.G010178, HL.SW.v1.0.G043198, HL.SW.v1.0.G035533, HL.SW.v1.0.G013740,
HL.SW.v1.0.G021411, HL.SW.v1.0.G026259, HL.SW.v1.0.G014606, HL.SW.v1.0.G015365, HL.SW.v1.0.G036711, HL.SW.v1.0.G030164, HL.SW.v1.0.G036928, HL.SW.v1.0.G037336, HL.SW.v1.0.G029816, HL.SW.v1.0.G045727, HL.SW.v1.0.G020655, HL.SW.v1.0.G027947, HL.SW.v1.0.G030857, HL.SW.v1.0.G032039, HL.SW.v1.0.G030545, HL.SW.v1.0.G029815, HL.SW.v1.0.G010006, HL.SW.v1.0.G006640, HL.SW.v1.0.G036284, HL.SW.v1.0.G030296, HL.SW.v1.0.G028664, HL.SW.v1.0.G036702, HL.SW.v1.0.G002836, HL.SW.v1.0.G017294, HL.SW.v1.0.G037338,
HL.SW.v1.0.G022795, HL.SW.v1.0.G043023
